# Taurine and hypotaurine metabolism - Pectobacterium parvum
KEGG pathway ppav00430
Organism: Pectobacterium parvum (Prokaryotes > Bacteria > Enterobacteria > Pectobacterium)
Genes are placed on KEGG's reference pathway by orthology. The organism may not use every step.
Class: Metabolism > Metabolism of other amino acids

Phosphate acetyltransferase-acetate kinase pathway, acetyl-CoA => acetate (module M00579, complete in this genome)
(1) Acetyl-CoA <=> Acetyl phosphate. Acetyl-CoA + Orthophosphate <=> CoA + Acetyl phosphate (R00230, EC 2.3.1.8). Catalysed by phosphate acetyltransferase: pta (LOZ86_07650).
(2) Acetyl phosphate <=> Acetate. ATP + Acetate <=> ADP + Acetyl phosphate (R00315, EC 2.7.2.1). Catalysed by acetate kinase: ackA (LOZ86_07655).

Modules complete in this genome
- Phosphate acetyltransferase-acetate kinase pathway, acetyl-CoA => acetate (M00579)
